# Folate biosynthesis - Priestia megaterium QM B1551
KEGG pathway bmq00790
Organism: Priestia megaterium QM B1551 (Prokaryotes > Bacteria > Bacilli > Priestia)
Genes are placed on KEGG's reference pathway by orthology. The organism may not use every step.
Class: Metabolism > Metabolism of cofactors and vitamins

## Tetrahydrofolate biosynthesis, GTP => THF (module M00126, complete in this genome)
(1) GTP => Formamidopyrimidine nucleoside triphosphate. GTP + H2O <=> Formamidopyrimidine nucleoside triphosphate (R00428, EC 3.5.4.16). Catalysed by GTP cyclohydrolase IA: folE (BMQ_1085), folE (BMQ_4332).
(2) Formamidopyrimidine nucleoside triphosphate => 2,5-Diaminopyrimidine nucleoside triphosphate. Formamidopyrimidine nucleoside triphosphate + H2O <=> 2,5-Diaminopyrimidine nucleoside triphosphate + Formate (R05046, EC 3.5.4.16). Catalysed by GTP cyclohydrolase IA: folE.
(3) 2,5-Diaminopyrimidine nucleoside triphosphate <=> 2,5-Diamino-6-(5'-triphosphoryl-3',4'-trihydroxy-2'-oxopentyl)-amino-4-oxopyrimidine (R05048, EC 3.5.4.16). Catalysed by GTP cyclohydrolase IA: folE.
(4) 2,5-Diamino-6-(5'-triphosphoryl-3',4'-trihydroxy-2'-oxopentyl)-amino-4-oxopyrimidine => 7,8-Dihydroneopterin 3'-triphosphate. 7,8-Dihydroneopterin 3'-triphosphate + H2O <=> 2,5-Diamino-6-(5'-triphosphoryl-3',4'-trihydroxy-2'-oxopentyl)-amino-4-oxopyrimidine (R04639, EC 3.5.4.16). Catalysed by GTP cyclohydrolase IA: folE.
(5) 7,8-Dihydroneopterin 3'-triphosphate => Dihydroneopterin phosphate. Reaction R04638. No gene is listed for this step.
(6) Dihydroneopterin phosphate => 7,8-Dihydroneopterin. Reaction R04621. No gene is listed for this step.
  Alternative to steps 5-6: 7,8-Dihydroneopterin 3'-triphosphate => 7,8-Dihydroneopterin. 7,8-Dihydroneopterin 3'-triphosphate + 3 H2O <=> 7,8-Dihydroneopterin + 3 Orthophosphate (R04620, EC 3.1.3.1). Catalysed by alkaline phosphatase: BMQ_1220, BMQ_1515; alkaline phosphatase D: phoD (BMQ_5095).
(7) 7,8-Dihydroneopterin => 6-(Hydroxymethyl)-7,8-dihydropterin. 7,8-Dihydroneopterin <=> Glycolaldehyde + 6-(Hydroxymethyl)-7,8-dihydropterin (R03504, EC 4.1.2.25). Catalysed by 7,8-dihydroneopterin aldolase/epimerase/oxygenase: folB (BMQ_0098).
(8) 6-(Hydroxymethyl)-7,8-dihydropterin => 6-Hydroxymethyl-7,8-dihydropterin diphosphate. ATP + 6-(Hydroxymethyl)-7,8-dihydropterin <=> AMP + 6-Hydroxymethyl-7,8-dihydropterin diphosphate (R03503, EC 2.7.6.3). Catalysed by 2-amino-4-hydroxy-6-hydroxymethyldihydropteridine diphosphokinase: folK (BMQ_0099).
(9) From the product of step 7: 6-(Hydroxymethyl)-7,8-dihydropterin => Dihydropteroate. 6-(Hydroxymethyl)-7,8-dihydropterin + 4-Aminobenzoate <=> Dihydropteroate + H2O (R03066, EC 2.5.1.15). Catalysed by dihydropteroate synthase: folP (BMQ_0822).
(10) From the product of step 8: 6-Hydroxymethyl-7,8-dihydropterin diphosphate => Dihydropteroate. 6-Hydroxymethyl-7,8-dihydropterin diphosphate + 4-Aminobenzoate <=> Diphosphate + Dihydropteroate (R03067, EC 2.5.1.15). Catalysed by dihydropteroate synthase: folP.
(11) Dihydropteroate => Dihydrofolate. ATP + Dihydropteroate + L-Glutamate <=> ADP + Orthophosphate + Dihydrofolate (R02237, EC 6.3.2.12, 6.3.2.17). Catalysed by dihydrofolate synthase / folylpolyglutamate synthase: folC (BMQ_4676).
(12) Dihydrofolate <=> Tetrahydrofolate. Tetrahydrofolate + NAD+ <=> Dihydrofolate + NADH + H+ (R00936, EC 1.5.1.3). Catalysed by dihydrofolate reductase: dfrA (BMQ_4059). Alternatively: Tetrahydrofolate + NADP+ <=> Dihydrofolate + NADPH + H+ (R00939, EC 1.5.1.3). Catalysed by dihydrofolate reductase: dfrA.

## PreQ1 biosynthesis, GTP => 7-Aminomethyl-7-deazaguanine (module M00988, complete in this genome)
(1) GTP => Formamidopyrimidine nucleoside triphosphate. Reaction R00428 (folE), as in step 1 of module M00126.
(2) Formamidopyrimidine nucleoside triphosphate => 2,5-Diaminopyrimidine nucleoside triphosphate. Reaction R05046 (folE), as in step 2 of module M00126.
(3) 2,5-Diaminopyrimidine nucleoside triphosphate => 2,5-Diamino-6-(5'-triphosphoryl-3',4'-trihydroxy-2'-oxopentyl)-amino-4-oxopyrimidine. Reaction R05048 (folE), as in step 3 of module M00126.
(4) 2,5-Diamino-6-(5'-triphosphoryl-3',4'-trihydroxy-2'-oxopentyl)-amino-4-oxopyrimidine => 7,8-Dihydroneopterin 3'-triphosphate. Reaction R04639 (folE), as in step 4 of module M00126.
(5) 7,8-Dihydroneopterin 3'-triphosphate => 6-Carboxy-5,6,7,8-tetrahydropterin. 7,8-Dihydroneopterin 3'-triphosphate + H2O <=> 6-Carboxy-5,6,7,8-tetrahydropterin + Acetaldehyde + Triphosphate (R09959, EC 4.1.2.50). Catalysed by 6-pyruvoyltetrahydropterin/6-carboxytetrahydropterin synthase: queD (BMQ_1275).
(6) 6-Carboxy-5,6,7,8-tetrahydropterin => 7-Carboxy-7-carbaguanine. 6-Carboxy-5,6,7,8-tetrahydropterin <=> 7-Carboxy-7-carbaguanine + Ammonia (R10002, EC 4.3.99.3). Catalysed by 7-carboxy-7-deazaguanine synthase: queE (BMQ_1276).
(7) 7-Carboxy-7-carbaguanine => 7-Cyano-7-carbaguanine. 2 ATP + Ammonia + 7-Carboxy-7-carbaguanine <=> 2 AMP + 2 Diphosphate + 7-Cyano-7-carbaguanine (R09978, EC 6.3.4.20). Catalysed by 7-cyano-7-deazaguanine synthase: queC (BMQ_1274).
(8) 7-Cyano-7-carbaguanine => 7-Aminomethyl-7-carbaguanine. 7-Aminomethyl-7-carbaguanine + 2 NADP+ <=> 7-Cyano-7-carbaguanine + 2 NADPH + 2 H+ (R07605, EC 1.7.1.13). Catalysed by 7-cyano-7-deazaguanine reductase: queF (BMQ_1277).

## Further reactions
  GTP => 2,5-Diamino-6-(5-phospho-D-ribosylamino)pyrimidin-4(3H)-one. GTP + 4 H2O <=> Formate + 2,5-Diamino-6-(5-phospho-D-ribosylamino)pyrimidin-4(3H)-one + 2 Orthophosphate (R00425, EC 3.5.4.25). Catalysed by GTP cyclohydrolase II: BMQ_1963; 3,4-dihydroxy 2-butanone 4-phosphate synthase / GTP cyclohydrolase II: ribAB (BMQ_1298).
  7,8-Dihydroneopterin 3'-triphosphate => 6-Pyruvoyltetrahydropterin. 7,8-Dihydroneopterin 3'-triphosphate <=> 6-Pyruvoyltetrahydropterin + Triphosphate (R04286, EC 4.2.3.12). Catalysed by 6-pyruvoyltetrahydropterin/6-carboxytetrahydropterin synthase: queD.
  GTP => (8S)-3',8-Cyclo-7,8-dihydroguanosine 5'-triphosphate. GTP + S-Adenosyl-L-methionine + Reduced acceptor <=> (8S)-3',8-Cyclo-7,8-dihydroguanosine 5'-triphosphate + 5'-Deoxyadenosine + L-Methionine + Acceptor (R09394, EC 4.1.99.22). Catalysed by GTP 3',8-cyclase: moaA (BMQ_5035).
  (8S)-3',8-Cyclo-7,8-dihydroguanosine 5'-triphosphate => Precursor Z. (8S)-3',8-Cyclo-7,8-dihydroguanosine 5'-triphosphate + H2O <=> Precursor Z + Diphosphate (R11372, EC 4.6.1.17). Catalysed by cyclic pyranopterin monophosphate synthase: moaC (BMQ_3788).
  7,8-Dihydroneopterin => 7,8-Dihydroxanthopterin. 7,8-Dihydroneopterin + Oxygen <=> 7,8-Dihydroxanthopterin + Formate + Glycolaldehyde (R11037, EC 1.13.11.81). Catalysed by 7,8-dihydroneopterin aldolase/epimerase/oxygenase: folB.
  7,8-Dihydroneopterin <=> 7,8-Dihydromonapterin (R11073, EC 5.1.99.8). Catalysed by 7,8-dihydroneopterin aldolase/epimerase/oxygenase: folB.
  Dihydrofolate <=> Folate. Dihydrofolate + NAD+ <=> Folate + NADH + H+ (R02235, EC 1.5.1.3). Catalysed by dihydrofolate reductase: dfrA.
  Folate => Tetrahydrofolate. Tetrahydrofolate + 2 NAD+ <=> Folate + 2 NADH + 2 H+ (R00937, EC 1.5.1.3). Catalysed by dihydrofolate reductase: dfrA.
  Tetrahydrofolate <=> THF-L-glutamate. ATP + Tetrahydrofolate + L-Glutamate <=> ADP + Orthophosphate + THF-L-glutamate (R00942, EC 6.3.2.17). Catalysed by dihydrofolate synthase / folylpolyglutamate synthase: folC.
  Folate => Tetrahydrofolate. Tetrahydrofolate + 2 NADP+ <=> Folate + 2 NADPH + 2 H+ (R00940, EC 1.5.1.3). Catalysed by dihydrofolate reductase: dfrA.
  Dihydrofolate <=> Folate. Dihydrofolate + NADP+ <=> Folate + NADPH + H+ (R02236, EC 1.5.1.3). Catalysed by dihydrofolate reductase: dfrA.
  7,8-Dihydrobiopterin => Tetrahydrobiopterin. Tetrahydrobiopterin + NADP+ <=> 7,8-Dihydrobiopterin + NADPH + H+ (R11765, EC 1.5.1.3). Catalysed by dihydrofolate reductase: dfrA.
  4-Amino-4-deoxychorismate => 4-Aminobenzoate. 4-Amino-4-deoxychorismate <=> 4-Aminobenzoate + Pyruvate (R05553, EC 4.1.3.38). Catalysed by 4-amino-4-deoxychorismate lyase: pabC (BMQ_0097).
  Chorismate => 4-Amino-4-deoxychorismate. Chorismate + 2 L-Glutamine + H2O <=> 4-Amino-4-deoxychorismate + 2 L-Glutamate + Ammonia (R12939, EC 2.6.1.123). Catalysed by 4-amino-4-deoxychorismate synthase (2-amino-4-deoxychorismate-forming) component II: pabA (BMQ_0096); 4-amino-4-deoxychorismate synthase (2-amino-4-deoxychorismate-forming) component I: pabB (BMQ_0095).
  THF-polyglutamate <=> THF-polyglutamate. ATP + THF-polyglutamate(n) + L-Glutamate <=> ADP + Orthophosphate + THF-polyglutamate(n+1) (R04241, EC 6.3.2.17). Catalysed by dihydrofolate synthase / folylpolyglutamate synthase: folC.

## Other genes on the map
  [EC:3.1.3.1]

## Modules complete in this genome
  Tetrahydrofolate biosynthesis, GTP => THF (M00126)
  Molybdenum cofactor biosynthesis, GTP => molybdenum cofactor (M00880)
  PreQ1 biosynthesis, GTP => 7-Aminomethyl-7-deazaguanine (M00988)
